# Protein export - Electrophorus electricus (electric eel)
KEGG pathway eee03060
Organism: Electrophorus electricus (electric eel) (Eukaryotes > Animals > Fishes > Gymnotiformes)
Derived from the reference map by orthology, which does not show that the pathway is active here.
Class: Genetic Information Processing > Folding, sorting and degradation

The protein export is the active transport of proteins from the cytoplasm to the exterior of the cell, or to the periplasmic compartment in Gram-negative bacteria. The sec dependent pathway is the general protein export system that transports newly synthesized proteins into or across the cell membrane. The translocation channel is formed from a conserved trimeric membrane protein complex, called the Sec61/SecY complex. The twin-arginine translocation (Tat) pathway is another protein transport system that transports folded proteins in bacteria, archaea, and chloroplasts. Many Tat systems comprise three functionally different membrane proteins, TatA, TatB, and TatC, but TatA and TatE seem to have overlapping functions, with TatA having by far the more important role.

Genes
* get3 (113585019): ATPase ASNA1 [K01551; EC 7.3.2.7, 7.3.-.-]
* srp14 (113571354): signal recognition particle subunit SRP14 [K03104]
* srp54 (113579337): signal recognition particle 54 kDa protein [K03106; EC 3.6.5.4]
* srp68 (113583274): signal recognition particle subunit SRP68 [K03107]
* srp72 (113591100): signal recognition particle subunit SRP72 [K03108]
* srp9 (113590482): signal recognition particle subunit SRP9 [K03109]
* oxa1l (113573509): mitochondrial inner membrane protein OXA1L [K03217]
* sec61g (113589252): protein transport protein Sec61 subunit gamma [K07342]
* sec61b (113590841): protein transport protein Sec61 subunit beta [K09481]
* hspa5 (113587096): endoplasmic reticulum chaperone BiP [K09490; EC 5.6.1.10]
* sec63 (113580771): translocation protein SEC63 [K09540]
* immp1l (113578127): mitochondrial inner membrane protease subunit 1 [K09647; EC 3.4.21.-]
* immp2l (113586443): mitochondrial inner membrane protease subunit 2 isoform X1 [K09648; EC 3.4.21.-]
* sec61a1a (113575977): protein transport protein Sec61 subunit alpha-like 1 [K10956]
* srprb (113583036): signal recognition particle receptor subunit beta [K12272]
* sec62 (113584140): translocation protein SEC62 [K12275]
* spcs1 (113583903): signal peptidase complex subunit 1 [K12946; EC 3.4.-.-]
* spcs2 (113574749): signal peptidase complex subunit 2 [K12947; EC 3.4.-.-]
* spcs3 (113584218): signal peptidase complex subunit 3 [K12948; EC 3.4.-.-]
* sec11a (113576602): signal peptidase complex catalytic subunit SEC11A [K13280; EC 3.4.21.89]
* srpra (113585915): signal recognition particle receptor subunit alpha [K13431]
* sgta (113568295): small glutamine-rich tetratricopeptide repeat-containing protein alpha [K16365]
* get1 (113585000): tail-anchored protein insertion receptor WRB-like [K22384]
* get4 (113582714): Golgi to ER traffic protein 4 homolog isoform X1 [K23387]
* ubl4a (113578164): ubiquitin-like protein 4A [K23388]
* tmem208 (113569816): transmembrane protein 208 isoform X1 [K27164]
